Ribosome - Dichomitus squalens
KEGG pathway dsq03010
Organism: Dichomitus squalens (Eukaryotes > Fungi > Basidiomycetes > Agaricomycetes)
Derived from the reference map by orthology, which does not show that the pathway is active here.
Class: Genetic Information Processing > Translation

[Genes]
  DICSQDRAFT_31941: mitochondrial ribosomal protein subunit S2 [K02967]
  DICSQDRAFT_86137: alpha-L RNA-binding motif-containing protein [K02986]
  DICSQDRAFT_64944: hypothetical protein [K02988]
  DICSQDRAFT_51095: hypothetical protein [K02990]
  DICSQDRAFT_54784: ribosomal protein S7 [K02992]
  DICSQDRAFT_109383: ribosomal protein S8 [K02994]
  DICSQDRAFT_79481: SSU ribosomal protein S9P [K02996]
  DICSQDRAFT_92958: ribosomal protein S10 [K02946]
  DICSQDRAFT_36677: translational machinery component [K02948]
  DICSQDRAFT_55631: ribosomal protein S12 [K02950]
  DICSQDRAFT_96747: S15/NS1 RNA-binding domain-containing protein [K02956]
  DICSQDRAFT_136688: nucleic acid-binding protein [K02961]
  DICSQDRAFT_60739: hypothetical protein [K02963]
  DICSQDRAFT_89509: mitochondrial 30S ribosomal protein S19 [K02965]
  DICSQDRAFT_162021: 40S ribosomal protein S2 [K02981]
  DICSQDRAFT_103434: 40S ribosomal protein S1 [K02984]
  DICSQDRAFT_89773: 40S ribosomal protein S4 [K02987]
  DICSQDRAFT_140159: 40S ribosomal protein S5-1 [K02989]
  DICSQDRAFT_110328: ribosomal protein S6e [K02991]
  DICSQDRAFT_155364: 40S ribosomal protein S7 [K02993]
  DICSQDRAFT_143863: ribosomal protein S8e [K02995]
  DICSQDRAFT_77039: 40S ribosomal protein S9 [K02997]
  DICSQDRAFT_109891: hypothetical protein [K02947]
  DICSQDRAFT_164575: hypothetical protein [K02949]
  DICSQDRAFT_54952: hypothetical protein [K02951]
  DICSQDRAFT_156835: hypothetical protein [K02953]
  DICSQDRAFT_101576: 40S ribosomal protein S14 [K02955]
  DICSQDRAFT_133910: 40S ribosomal protein S15 [K02958]
  DICSQDRAFT_66308: ribosomal protein S8 [K02957]
  DICSQDRAFT_95523: ribosomal protein S9 [K02960]
  DICSQDRAFT_51571: ribosomal protein S13 [K02964]
  DICSQDRAFT_24190: ribosomal protein S19 [K02966]
  DICSQDRAFT_141732: 40S ribosomal protein S20 [K02969]
  DICSQDRAFT_77807: ribosomal protein S21e [K02971]
  DICSQDRAFT_111470: ribosomal protein S12/S23 [K02973]
  DICSQDRAFT_46225: 40S ribosomal protein S24 [K02974]
  DICSQDRAFT_46632: P-loop containing nucleoside triphosphate hydrolase protein [K02974]
  DICSQDRAFT_135337: ribosomal protein S25 [K02975]
  DICSQDRAFT_54484: 40S ribosomal protein S26 [K02976]
  DICSQDRAFT_164315: 40S ribosomal protein S27 [K02978]
  DICSQDRAFT_65828: ubiquitin/40s ribosomal protein S27a fusion [K02977]
  DICSQDRAFT_130817: ribosomal protein S28e [K02979]
  DICSQDRAFT_149095: 40S ribosomal protein S29A [K02980]
  DICSQDRAFT_141514: ribosomal protein S30 [K02983]
  DICSQDRAFT_132776: 40S ribosomal protein S2 [K02998]
  DICSQDRAFT_158658: ribosomal protein L1 [K02863]
  DICSQDRAFT_77024: mitochondrial ribosomal protein subunit L2 [K02886]
  DICSQDRAFT_132224: mitochondrial 50S ribosomal protein L3 [K02906]
  DICSQDRAFT_95527: ribosomal protein L4 [K02926]
  DICSQDRAFT_136942: mitochondrial 50S ribosomal protein L5 [K02931]
  DICSQDRAFT_153925: ribosomal protein L6 [K02933]
  DICSQDRAFT_103479: ClpS-like protein [K02935]
  DICSQDRAFT_145956: mitochondrial ribosomal protein L11 [K02867]
  DICSQDRAFT_58271: 60S ribosomal protein L23 [K02871]
  DICSQDRAFT_103764: ribosomal protein L15 [K02876]
  DICSQDRAFT_45699: mitochondrial ribosomal protein L17 [K02879]
  DICSQDRAFT_103317: hypothetical protein [K02884]
  DICSQDRAFT_86502: mitochondrial 50S ribosomal protein L22 [K02890]
  DICSQDRAFT_89415: hypothetical protein [K02892]
  DICSQDRAFT_97881: hypothetical protein [K02899]
  DICSQDRAFT_48223: hypothetical protein [K02911]
  DICSQDRAFT_88494: hypothetical protein [K02913]
  DICSQDRAFT_14247: hypothetical protein [K02914]
  DICSQDRAFT_95428: hypothetical protein [K02919]
  DICSQDRAFT_180903: 60S ribosomal protein L3 [K02925]
  DICSQDRAFT_178459: 60S ribosomal protein L4/L1/L2 [K02930]
  DICSQDRAFT_86741: hypothetical protein [K02932]
  DICSQDRAFT_106242: 60S ribosomal protein L6 [K02934]
  DICSQDRAFT_177286: 60S ribosomal protein L7 [K02937]
  DICSQDRAFT_60362: 60S ribosomal protein L7A [K02936]
  DICSQDRAFT_170084: 60S ribosomal protein L7A [K02936]
  DICSQDRAFT_83991: 60S ribosomal protein L2/L8 [K02938]
  DICSQDRAFT_61105: 60S ribosomal protein L9 [K02940]
  DICSQDRAFT_91707: 60S ribosomal protein L10 [K02866]
  DICSQDRAFT_94607: ribosomal protein L1 [K02865]
  DICSQDRAFT_99484: 60S ribosomal protein L11 [K02868]
  DICSQDRAFT_124395: 60S ribosomal protein L12 [K02870]
  DICSQDRAFT_142365: 60S ribosomal protein L13 [K02873]
  DICSQDRAFT_46427: 60S ribosomal protein L13a [K02872]
  DICSQDRAFT_124455: 60S ribosomal protein L14 [K02875]
  DICSQDRAFT_47643: 60S ribosomal protein L15 [K02877]
  DICSQDRAFT_102781: 60S ribosomal protein L17/L23 [K02880]
  DICSQDRAFT_103584: 60S ribosomal protein L18 [K02883]
  DICSQDRAFT_66195: 60S ribosomal protein L19 [K02885]
  DICSQDRAFT_131707: hypothetical protein [K02889]
  DICSQDRAFT_142155: ribosomal protein L22 [K02891]
  DICSQDRAFT_102171: 60S ribosomal protein L17/L23 [K02894]
  DICSQDRAFT_170796: hypothetical protein [K02893]
  DICSQDRAFT_165571: hypothetical protein [K02896]
  DICSQDRAFT_31653: ribosomal protein L24 [K02898]
  DICSQDRAFT_64119: hypothetical protein [K02901]
  DICSQDRAFT_111815: 60S ribosomal protein L27a [K02900]
  DICSQDRAFT_131729: ribosomal protein L28e [K02903]
  DICSQDRAFT_103514: hypothetical protein [K02905]
  DICSQDRAFT_100824: 60S ribosomal protein L30 [K02908]
  DICSQDRAFT_85835: 60S ribosomal protein L31 [K02910]
  DICSQDRAFT_75566: 60S ribosomal protein L32 [K02912]
  DICSQDRAFT_146918: 60s ribosomal protein l34-b [K02915]
  DICSQDRAFT_61334: ribosomal protein L35 [K02918]
  DICSQDRAFT_144721: 60S ribosomal protein L33-A-like protein [K02917]
  DICSQDRAFT_86663: ribosomal protein L36e [K02920]
  DICSQDRAFT_178778: hypothetical protein [K02922]
  DICSQDRAFT_144820: 60S ribosomal protein L37 [K02921]
  DICSQDRAFT_105638: ribosomal protein L38e [K02923]
  DICSQDRAFT_99350: ribosomal protein L39e [K02924]
  DICSQDRAFT_15527: ubiquitin [K02927]
  DICSQDRAFT_35388: ubiquitin [K02927]
  DICSQDRAFT_54653: hypothetical protein [K02929]
  DICSQDRAFT_152820: 60S acidic ribosomal protein P0 [K02941]
  DICSQDRAFT_60418: ribosomal protein 60S [K02942]
  DICSQDRAFT_81409: ribosomal protein 60S [K02943]
